Organism: Candidatus Palibaumannia cicadellinicola. Proteins placed by automatic annotation (unreviewed entries).

Sub-pathway: phosphatidylglycerol from CDP-diacylglycerol
Step 2 of 2: phosphatidylglycerophosphatase (EC 3.1.3.27). Genes: pgpA (AB162_549, A0A0K2BM55)
  a 1,2-diacyl-sn-glycero-3-phospho-(1'-sn-glycero-3'-phosphate) + H2O = a 1,2-diacyl-sn-glycero-3-phospho-(1'-sn-glycerol) + phosphate [RHEA:33751]

Pathway: phosphatidylglycerol biosynthesis (phospholipid metabolism) in Candidatus Palibaumannia cicadellinicola.
